Glycine, serine and threonine metabolism - Aquibium oceanicum
KEGG pathway meso00260
Organism: Aquibium oceanicum (Prokaryotes > Bacteria > Alphaproteobacteria > Aquibium)
The steps and any description are KEGG's general ones. This genome's genes are matched to them by orthology.
Class: Metabolism > Amino acid metabolism

Serine is derived from 3-phospho-D-glycerate, an intermediate of glycolysis, and glycine is derived from serine. Threonine is an essential amino acid, which animals cannot synthesize. In bacteria and plants, threonine is derived from aspartate.

[Threonine biosynthesis, aspartate => homoserine => threonine (module M00018, complete in this genome)]
1) L-Aspartate => 4-Phospho-L-aspartate. ATP + L-Aspartate <=> ADP + 4-Phospho-L-aspartate (R00480, EC 2.7.2.4). Catalysed by aspartate kinase: BSQ44_22910.
2) 4-Phospho-L-aspartate => L-Aspartate 4-semialdehyde. L-Aspartate 4-semialdehyde + Orthophosphate + NADP+ <=> 4-Phospho-L-aspartate + NADPH + H+ (R02291, EC 1.2.1.11). Catalysed by aspartate-semialdehyde dehydrogenase: BSQ44_00465.
3) L-Aspartate 4-semialdehyde <=> L-Homoserine. L-Homoserine + NAD+ <=> L-Aspartate 4-semialdehyde + NADH + H+ (R01773, EC 1.1.1.3). Catalysed by homoserine dehydrogenase: BSQ44_14590. Alternatively: L-Homoserine + NADP+ <=> L-Aspartate 4-semialdehyde + NADPH + H+ (R01775, EC 1.1.1.3). Catalysed by homoserine dehydrogenase: BSQ44_14590.
4) L-Homoserine => O-Phospho-L-homoserine. ATP + L-Homoserine <=> ADP + O-Phospho-L-homoserine (R01771, EC 2.7.1.39). Catalysed by homoserine kinase type II: BSQ44_07390.
5) O-Phospho-L-homoserine => L-Threonine. O-Phospho-L-homoserine + H2O <=> L-Threonine + Orthophosphate (R01466, EC 4.2.3.1). Catalysed by threonine synthase: BSQ44_07430.

[Serine biosynthesis, glycerate-3P => serine (module M00020, complete in this genome)]
1) 3-Phospho-D-glycerate <=> 3-Phosphonooxypyruvate. 3-Phospho-D-glycerate + NAD+ <=> 3-Phosphonooxypyruvate + NADH + H+ (R01513, EC 1.1.1.95). Catalysed by D-3-phosphoglycerate dehydrogenase / 2-oxoglutarate reductase: BSQ44_01075, BSQ44_23830.
2) 3-Phosphonooxypyruvate <=> O-Phospho-L-serine. O-Phospho-L-serine + 2-Oxoglutarate <=> 3-Phosphonooxypyruvate + L-Glutamate (R04173, EC 2.6.1.52). Catalysed by phosphoserine aminotransferase: BSQ44_23840.
3) O-Phospho-L-serine => L-Serine. O-Phospho-L-serine + H2O <=> L-Serine + Orthophosphate (R00582, EC 3.1.3.3). Catalysed by phosphoserine phosphatase: BSQ44_13535.

[Betaine biosynthesis, choline => betaine (module M00555, complete in this genome)]
1) Choline => Betaine aldehyde. Choline + Acceptor <=> Betaine aldehyde + Reduced acceptor (R01025, EC 1.1.99.1). Catalysed by choline dehydrogenase: BSQ44_08910.
2) Betaine aldehyde => Betaine. Betaine aldehyde + NAD+ + H2O <=> Betaine + NADH + 2 H+ (R02565, EC 1.2.1.8). Catalysed by betaine-aldehyde dehydrogenase: BSQ44_08905, BSQ44_24720. Alternatively: Betaine aldehyde + NADP+ + H2O <=> Betaine + NADPH + 2 H+ (R02566, EC 1.2.1.8). Catalysed by betaine-aldehyde dehydrogenase: BSQ44_08905, BSQ44_24720.

[Glycine cleavage system (module M00621, complete in this genome)]
1) Glycine + Lipoylprotein <=> [Protein]-S8-aminomethyldihydrolipoyllysine + CO2 (R03425, EC 1.4.4.2). Catalysed by glycine cleavage system P protein (glycine dehydrogenase): BSQ44_12135.
2) [Protein]-S8-aminomethyldihydrolipoyllysine + Tetrahydrofolate <=> Dihydrolipoylprotein + 5,10-Methylenetetrahydrofolate + Ammonia (R04125, EC 2.1.2.10). Catalysed by glycine cleavage system T protein (aminomethyltransferase): BSQ44_23655, BSQ44_12145.
3) Dihydrolipoylprotein => Lipoylprotein. Dihydrolipoylprotein + NAD+ <=> Lipoylprotein + NADH + H+ (R03815, EC 1.8.1.4). Catalysed by dihydrolipoyl dehydrogenase: BSQ44_21040, BSQ44_00920, BSQ44_15295.
4) From the substrate of step 2: Glycine + Tetrahydrofolate => Ammonia + 5,10-Methylenetetrahydrofolate. Glycine + Tetrahydrofolate + NAD+ <=> 5,10-Methylenetetrahydrofolate + Ammonia + CO2 + NADH + H+ (R01221, EC 1.4.1.27). Catalysed by glycine cleavage system P protein (glycine dehydrogenase): BSQ44_12135; dihydrolipoyl dehydrogenase: BSQ44_21040, BSQ44_00920, BSQ44_15295; glycine cleavage system T protein (aminomethyltransferase): BSQ44_23655, BSQ44_12145; glycine cleavage system H protein: BSQ44_12140.

[Betaine degradation, bacteria, betaine => pyruvate (module M00975, partly present)]
1) Betaine => N,N-Dimethylglycine. Reaction R13016. No gene is listed for this step.
2) N,N-Dimethylglycine => Sarcosine. N,N-Dimethylglycine + Tetrahydrofolate + Electron-transferring flavoprotein <=> Sarcosine + 5,10-Methylenetetrahydrofolate + Reduced electron-transferring flavoprotein (R01565, EC 1.5.8.4). Catalysed by dimethylglycine dehydrogenase: BSQ44_15470, BSQ44_15795.
3) Sarcosine => Glycine. Sarcosine + H2O + Oxygen <=> Glycine + Formaldehyde + Hydrogen peroxide (R00610, EC 1.5.3.1). Catalysed by sarcosine oxidase, subunit alpha: BSQ44_22265, BSQ44_02110; sarcosine oxidase, subunit beta: BSQ44_22280, BSQ44_02120; sarcosine oxidase, subunit delta: BSQ44_02115; sarcosine oxidase, subunit gamma: BSQ44_02105, BSQ44_22260. Alternatively: Sarcosine + Tetrahydrofolate + Oxygen <=> Glycine + 5,10-Methylenetetrahydrofolate + Hydrogen peroxide (R12967, EC 1.5.3.24). Catalysed by sarcosine oxidase, subunit alpha: BSQ44_22265, BSQ44_02110; sarcosine oxidase, subunit beta: BSQ44_22280, BSQ44_02120; sarcosine oxidase, subunit delta: BSQ44_02115; sarcosine oxidase, subunit gamma: BSQ44_02105, BSQ44_22260.
4) Glycine <=> L-Serine. 5,10-Methylenetetrahydrofolate + Glycine + H2O <=> Tetrahydrofolate + L-Serine (R00945, EC 2.1.2.1). Catalysed by glycine hydroxymethyltransferase: glyA (BSQ44_17610).
5) L-Serine => Pyruvate. L-Serine <=> Pyruvate + Ammonia (R00220, EC 4.3.1.17, 4.3.1.19). Catalysed by L-serine dehydratase: BSQ44_14870, BSQ44_24690; threonine dehydratase: BSQ44_06185, BSQ44_08915.

[Ectoine degradation, ectoine => aspartate (module M00919, partly present)]
1) Ectoine => N(alpha)-Acetyl-L-2,4-diaminobutyrate. Ectoine + H2O <=> N(alpha)-Acetyl-L-2,4-diaminobutyrate (R09800, EC 3.5.4.44). Catalysed by ectoine hydrolase: BSQ44_02090.
2) N(alpha)-Acetyl-L-2,4-diaminobutyrate => L-2,4-Diaminobutanoate. Reaction R09801. No gene is listed for this step.
3) L-2,4-Diaminobutanoate => L-Aspartate 4-semialdehyde. L-Glutamate + L-Aspartate 4-semialdehyde <=> 2-Oxoglutarate + L-2,4-Diaminobutanoate (R06977, EC 2.6.1.76). Catalysed by L-2,4-diaminobutyrate transaminase: BSQ44_02080.
4) L-Aspartate 4-semialdehyde => L-Aspartate. Reaction R09805. No gene is listed for this step.

[Further reactions]
* L-Cystathionine <=> L-Cysteine. L-Cystathionine + H2O <=> L-Cysteine + Ammonia + 2-Oxobutanoate (R01001, EC 4.4.1.1). Catalysed by cystathionine gamma-lyase: BSQ44_16460.
* 5-Hydroxyectoine <=> (2S,3S)-2-Acetamido-3-hydroxy-4-aminobutyrate. 5-Hydroxyectoine + H2O <=> (2S,3S)-2-Acetamido-3-hydroxy-4-aminobutyrate (R13638, EC 3.5.4.44). Catalysed by ectoine hydrolase: BSQ44_02090.
* L-Threonine <=> Glycine. L-Threonine <=> Glycine + Acetaldehyde (R00751, EC 4.1.2.48). Catalysed by threonine aldolase: BSQ44_21815.
* Glycine <=> L-2-Amino-3-oxobutanoic acid. Acetyl-CoA + Glycine <=> CoA + L-2-Amino-3-oxobutanoic acid (R00371, EC 2.3.1.29). Catalysed by glycine C-acetyltransferase: BSQ44_18930.
* Aminoacetone => Methylglyoxal. Aminoacetone + H2O + Oxygen <=> Methylglyoxal + Ammonia + Hydrogen peroxide (R02529, EC 1.4.3.4). Catalysed by monoamine oxidase: BSQ44_00435, BSQ44_09045.
* Glycine <=> Glyoxylate. Glycine + 2-Oxoglutarate <=> Glyoxylate + L-Glutamate (R00372, EC 2.6.1.44). Catalysed by alanine-glyoxylate transaminase / serine-glyoxylate transaminase / serine-pyruvate transaminase: BSQ44_05935.
* Glycine => 5-Aminolevulinate. Succinyl-CoA + Glycine <=> 5-Aminolevulinate + CoA + CO2 (R00830, EC 2.3.1.37). Catalysed by 5-aminolevulinate synthase: BSQ44_06705.
* Glycine <=> L-Allothreonine. L-Allothreonine <=> Glycine + Acetaldehyde (R06171, EC 4.1.2.48). Catalysed by threonine aldolase: BSQ44_21815.
* L-Threonine => 2-Oxobutanoate. L-Threonine <=> 2-Oxobutanoate + Ammonia (R00996, EC 4.3.1.19). Catalysed by threonine dehydratase: BSQ44_06185, BSQ44_08915.
* L-Threonine => L-2-Amino-3-oxobutanoic acid. L-Threonine + NAD+ <=> L-2-Amino-3-oxobutanoic acid + NADH + H+ (R01465, EC 1.1.1.103). Catalysed by threonine 3-dehydrogenase: BSQ44_18920.
* L-Serine <=> Hydroxypyruvate. L-Serine + Pyruvate <=> Hydroxypyruvate + L-Alanine (R00585, EC 2.6.1.51). Catalysed by alanine-glyoxylate transaminase / serine-glyoxylate transaminase / serine-pyruvate transaminase: BSQ44_05935.
* L-Serine <=> Glycine. L-Serine + Glyoxylate <=> Hydroxypyruvate + Glycine (R00588, EC 2.6.1.45). Catalysed by alanine-glyoxylate transaminase / serine-glyoxylate transaminase / serine-pyruvate transaminase: BSQ44_05935.
* L-Serine => Phosphatidylserine. CDP-diacylglycerol + L-Serine <=> CMP + Phosphatidylserine (R01800, EC 2.7.8.8). Catalysed by CDP-diacylglycerol---serine O-phosphatidyltransferase: BSQ44_10490.
* L-Serine => L-Tryptophan. L-Serine + Indoleglycerol phosphate <=> L-Tryptophan + D-Glyceraldehyde 3-phosphate + H2O (R02722, EC 4.2.1.20). Catalysed by tryptophan synthase alpha chain: BSQ44_05425; tryptophan synthase beta chain: BSQ44_05410.
* D-Glycerate <=> Hydroxypyruvate. D-Glycerate + NAD+ <=> Hydroxypyruvate + NADH + H+ (R01388, EC 1.1.1.81). Catalysed by glyoxylate/hydroxypyruvate reductase: BSQ44_02635.
* D-Glycerate <=> Hydroxypyruvate. D-Glycerate + NADP+ <=> Hydroxypyruvate + NADPH + H+ (R01392, EC 1.1.1.79, 1.1.1.81). Catalysed by glyoxylate/hydroxypyruvate reductase: BSQ44_02635.
* D-Glycerate => 2-Phospho-D-glycerate. D-Glycerate + ATP <=> 2-Phospho-D-glycerate + ADP (R08572, EC 2.7.1.165). Catalysed by glycerate 2-kinase: BSQ44_22475.
* 2-Phospho-D-glycerate <=> 3-Phospho-D-glycerate (R01518, EC 5.4.2.11). Catalysed by 2,3-bisphosphoglycerate-dependent phosphoglycerate mutase: BSQ44_03660.

[Compounds on the reference map, across all species]
CO2; Ammonia; Pyruvate; Glycine; Glyoxylate; L-Aspartate; L-Serine; L-Tryptophan; L-Cysteine; Tetrahydrofolate; 2-Oxobutanoate; Choline; 5,10-Methylenetetrahydrofolate; Hydroxypyruvate; L-Threonine; 3-Phospho-D-glycerate; Sarcosine; D-Glycerate; L-Homoserine; Creatine; 5-Aminolevulinate; L-Aspartate 4-semialdehyde; Methylglyoxal; Betaine aldehyde; Guanidinoacetate; 2-Phospho-D-glycerate; Betaine; D-Serine; 1,3-Diaminopropane; O-Phospho-L-serine; N,N-Dimethylglycine; O-Phospho-L-homoserine; [Protein]-S8-aminomethyldihydrolipoyllysine; Aminoacetone; Lipoylprotein; L-Cystathionine; Phosphatidylserine; Dihydrolipoylprotein; 4-Phospho-L-aspartate; (R)-1-Aminopropan-2-ol; 3-Phosphonooxypyruvate; L-2,4-Diaminobutanoate; L-2-Amino-3-oxobutanoic acid; L-Allothreonine; Ectoine; N(gamma)-Acetyldiaminobutyrate; 5-Hydroxyectoine; N(alpha)-Acetyl-L-2,4-diaminobutyrate

[Modules complete in this genome]
* Serine biosynthesis, glycerate-3P => serine (M00020)
* Threonine biosynthesis, aspartate => homoserine => threonine (M00018)
* Betaine biosynthesis, choline => betaine (M00555)
* Glycine cleavage system (M00621)

[Related pathways]
* Glycolysis / Gluconeogenesis; Citrate cycle (TCA cycle); Purine metabolism; Alanine, aspartate and glutamate metabolism; Cysteine and methionine metabolism; Valine, leucine and isoleucine biosynthesis; Lysine biosynthesis; Arginine and proline metabolism; Cyanoamino acid metabolism; D-Amino acid metabolism; Glycerophospholipid metabolism; Pyruvate metabolism; Glyoxylate and dicarboxylate metabolism; Propanoate metabolism; Methane metabolism; Porphyrin metabolism; Sulfur metabolism
